Amino acids and related molecules in Bacillus anthracis str Ames
Subsystem of EMBL GEMs Bacillus anthracis str Ames, a genome-scale metabolic model of Bacillus anthracis str Ames. It holds 25 reactions and 22 genes.
The model file names no subsystems; reactions are grouped by the subsystem or pathway that their identifiers have in BiGG, VMH, KEGG or MetaCyc, so a group may be only a fragment of its pathway.

1. Acetylornithine deacetylase (ACODA_1), EC 3.5.1.14, 3.5.1.16
   N2-Acetyl-L-ornithine + H2O → Acetate + L Ornithine  (cytosol)
   Genes: NP_843030.1

2. N6 acetyl LL 2 6 diaminoheptanedioate amidohydrolase (ADPDA)
   H2O + N6 Acetyl LL 2 6 diaminopimelate ⇌ LL-2,6-Diaminoheptanedioate + Acetate  (cytosol)
   Genes: NP_846429.1

3. Ornithine carbamoyltransferase (OCBT_1), EC 2.1.3.3
   Carbamoyl phosphate + L Ornithine ⇌ L-Citrulline + H+ + Phosphate  (cytosol)
   Genes: NP_846583.1

4. Ornithine transaminase (ORNTA_1), EC 2.6.1.13
   2-Oxoglutarate + L Ornithine → L-Glutamate + L-Glutamate 5-semialdehyde  (cytosol)
   Genes: NP_843636.1

5. Acetyl L L diaminopimelate aminotransferase (APTA1i)
   L-Glutamate + N Acetyl L 2 amino 6 oxopimelate → 2-Oxoglutarate + N6 Acetyl LL 2 6 diaminopimelate  (cytosol)
   Genes: NP_846460.1

6. Histidinol phosphate transaminase (HSTPTr), EC 2.6.1.9
   L-Glutamate + 3-(Imidazol-4-yl)-2-oxopropyl phosphate → 2-Oxoglutarate + H+ + L-Histidinol phosphate  (cytosol)
   Genes: NP_843990.1

7. Ornithine transacetylase (ORNTAC_1), EC 2.3.1.35
   N2-Acetyl-L-ornithine + L-Glutamate ⇌ N-Acetyl-L-glutamate + L Ornithine  (cytosol)
   Genes: NP_846586.1

8. Tetrahydrodipicolinate acetyltransferase (APATi), EC 2.3.1.-, 2.3.1.89
   Acetyl-CoA + H2O + 2,3,4,5-Tetrahydrodipicolinate → CoA + N Acetyl L 2 amino 6 oxopimelate  (cytosol)
   Genes: NP_846430.1

9. Arginase (ARGN_1), EC 3.5.3.1
   L-Arginine + H2O → Urea + L Ornithine  (cytosol)
   Genes: NP_842720.1

10. Dihydroxy acid dehydratase  2 3 dihydroxy 3 methylpentanoate (DHAD3)
   (R)-2,3-Dihydroxy-3-methylpentanoate → H2O + R 2 Oxo 3 methylpentanoate  (cytosol)
   Genes: NP_844270.1

11. Isoleucine dehydrogenase (ILEDHr), EC 1.4.1.20, 1.4.1.9
   H2O + L-Isoleucine + NAD+ ⇌ H+ + NADH + Ammonium + R 2 Oxo 3 methylpentanoate  (cytosol)
   Genes: NP_846617.1

12. 2 3 diketo 5 methylthiopentyl 1 phosphate enolase (DM1PE), EC 3.1.3.77, 5.3.2.5
   2,3-diketo-5-methylthio-1-phosphopentane ⇌ H+ + 2 hydroxy 3 keto 5 methylthiopentenyl 1 phosphate  (cytosol)
   Genes: NP_846490.1

13. 2 hydroxy 3 keto 5 methylthiopentenyl 1 phosphate phophatase (HKM1PP)
   H2O + 2 hydroxy 3 keto 5 methylthiopentenyl 1 phosphate → H+ + Phosphate + 1 2 dihydroxy 3 keto 5 methylthiopentene  (cytosol)
   Genes: NP_846491.1

14. 3 hydroxyisobutyrate dehydrogenase (HIBD)
   NAD+ + 3-Hydroxy-2-methylpropanoate → H+ + NADH + 2R 2 Methyl 3 oxopropanoate  (cytosol)

15. Imidazoleglycerol phosphate dehydratase (IGPDH_1), EC 4.2.1.19
   D-erythro-1-(Imidazol-4-yl)glycerol 3-phosphate + H+ → H2O + 3-(Imidazol-4-yl)-2-oxopropyl phosphate  (cytosol)
   Genes: NP_843884.1

16. Imidazolonepropionase (IZPN_1), EC 3.5.2, 3.5.2.7
   H2O + 4-Imidazolone-5-propanoate → N-Formimidoyl-L-glutamate  (cytosol)
   Genes: NP_845973.1

17. Formimidoylglutamase (FGLU_1), EC 3.5.3.8
   H2O + N-Formimidoyl-L-glutamate → L-Glutamate + Formamide  (cytosol)
   Genes: NP_845972.1

18. Methylmalonate semialdehyde dehydrogenase  acylating (MMSDHir)
   CoA + NAD+ + S Methylmalonate semialdehyde → CO2 + NADH + Propanoyl-CoA  (cytosol)
   Genes: NP_844885.1

19. Phosphoribosyl AMP cyclohydrolase (PRAMPC_1), EC 3.5.4.19
   H+ + H2O + 1-(5-Phosphoribosyl)-AMP → 1-(5-Phosphoribosyl)-5-[(5-phosphoribosylamino)methylideneamino]imidazole-4-carboxamide  (cytosol)
   Genes: YP_009094293.1

20. Sulfinoalanine decarboxylase (SALADC2), EC 4.1.1.15, 4.1.1.29
   L-Cysteate → CO2 + Taurine  (cytosol)

21. O succinylhomoserine lyase  methanethiol (SHSL3), EC 4.2.99.9
   O-Succinyl-L-homoserine + Methanethiol → H+ + L-Methionine + Succinate  (cytosol)
   Genes: NP_846705.1

22. L methionine S oxide reductase  H2O2 (METSR_S2)
   Hydrogen peroxide + L-Methionine → H2O + L Methionine S oxide  (cytosol)
   Genes: NP_844265.1

23. L methionine S oxide reductase  trdrd (METSR_S1), EC 1.8.4.13, 1.8.4.14
   Reduced thioredoxin + L Methionine S oxide → H2O + L-Methionine + Oxidized thioredoxin  (cytosol)
   Genes: NP_844265.1

24. Tryptophanase  L cysteine (TRPAS1), EC 4.4.1.1, 4.4.1.28, 4.4.1.8
   L-Cysteine + H2O → H+ + Hydrogen sulfide + Ammonium + Pyruvate  (cytosol)
   Genes: NP_846819.1

25. 2 keto 4 methylthiobutyrate transamination (UNK5)
   L-Aspartate + 2-keto-4-methylthiobutyrate → L-Methionine + Oxaloacetate  (cytosol)
   Genes: NP_846489.1